Organism: Solanum pennellii
Source: PlantRegMap
Method: promoter scan with the factor's binding motif, no further support

Genes with the motif in their promoter (460):
Sopen01g015000, Sopen07g029670, Sopen05g019750, Sopen04g018440, Sopen05g018410, Sopen03g016560, Sopen08g029200, Sopen04g014950, Sopen01g008710, Sopen04g036120, Sopen09g006990, Sopen00g005620, Sopen06g009990, Sopen02g001640, Sopen05g023880, Sopen09g023300, Sopen02g033180, Sopen12g013160, Sopen12g024740, Sopen06g002490, Sopen04g033970, Sopen07g022490, Sopen07g023420, Sopen05g012670, Sopen09g011920,
Sopen03g011130, Sopen06g025590, Sopen11g018750, Sopen03g033650, Sopen05g011050, Sopen02g013210, Sopen06g003920, Sopen12g009840, Sopen03g015860, Sopen02g006090, Sopen10g014980, Sopen04g004230, Sopen04g033980, Sopen08g001110, Sopen08g014980, Sopen03g018970, Sopen03g009380, Sopen05g001340, Sopen11g012710, Sopen02g017980, Sopen09g023100, Sopen00g004220, Sopen03g037470, Sopen06g006200, Sopen04g010700,
Sopen09g032500, Sopen10g001010, Sopen07g033450, Sopen06g004840, Sopen09g011950, Sopen06g013420, Sopen02g002800, Sopen09g025490, Sopen12g001230, Sopen00g006170, Sopen02g033460, Sopen10g014130, Sopen04g013180, Sopen04g022720, Sopen08g009420, Sopen06g016140, Sopen07g007630, Sopen01g026040, Sopen12g009670, Sopen12g004440, Sopen08g003510, Sopen08g028550, Sopen12g009150, Sopen12g018250, Sopen07g029660,
Sopen03g008420, Sopen06g026440, Sopen04g008690, Sopen04g002740, Sopen09g011700, Sopen05g031050, Sopen04g005070, Sopen04g019490, Sopen03g034860, Sopen07g014140, Sopen04g018970, Sopen06g019380, Sopen10g018120, Sopen12g012390, Sopen09g009730, Sopen01g020180, Sopen12g026840, Sopen04g011620, Sopen09g016150, Sopen07g034320, Sopen12g001660, Sopen12g032080, Sopen05g023530, Sopen05g019420, Sopen06g022630,
Sopen05g011710, Sopen03g023770, Sopen08g009800, Sopen05g020200, Sopen04g015720, Sopen12g031310, Sopen12g024130, Sopen12g015280, Sopen07g029370, Sopen12g003840, Sopen09g025250, Sopen02g029190, Sopen01g042560, Sopen09g005680, Sopen10g029120, Sopen05g016670, Sopen01g025770, Sopen03g025860, Sopen05g020030, Sopen00g012410, Sopen06g024020, Sopen11g014540, Sopen07g003140, Sopen05g024090, Sopen01g040550,
Sopen07g012350, Sopen06g018720, Sopen01g021540, Sopen04g002270, Sopen03g015080, Sopen09g011230, Sopen10g015200, Sopen01g008720, Sopen10g012950, Sopen01g008850, Sopen06g034330, Sopen03g023750, Sopen12g024120, Sopen08g010970, Sopen07g016620, Sopen07g004510, Sopen03g009490, Sopen06g012500, Sopen03g034880, Sopen12g034600, Sopen09g026070, Sopen11g013600, Sopen07g028520, Sopen04g011790, Sopen01g043280,
Sopen01g030640, Sopen01g003570, Sopen08g006300, Sopen09g001180, Sopen07g014190, Sopen05g031250, Sopen10g013590, Sopen09g027070, Sopen01g042870, Sopen11g011390, Sopen05g030360, Sopen07g032620, Sopen01g041500, Sopen12g012820, Sopen09g017140, Sopen04g029250, Sopen02g031190, Sopen10g023940, Sopen03g022640, Sopen10g007500, Sopen12g004010, Sopen11g016950, Sopen12g017520, Sopen05g018020, Sopen07g018100,
Sopen06g029800, Sopen06g001760, Sopen10g014140, Sopen05g009180, Sopen02g020860, Sopen09g032110, Sopen08g028300, Sopen01g021600, Sopen03g026000, Sopen05g016290, Sopen01g013960, Sopen09g020070, Sopen01g007950, Sopen00g004880, Sopen12g006740, Sopen03g021340, Sopen02g020540, Sopen08g023630, Sopen03g038850, Sopen10g023780, Sopen02g014250, Sopen10g006540, Sopen01g026300, Sopen01g007050, Sopen09g020330,
Sopen01g022110, Sopen06g020630, Sopen01g031790, Sopen01g038930, Sopen04g024140, Sopen11g016280, Sopen01g001280, Sopen05g005060, Sopen11g019510, Sopen06g021430, Sopen05g034570, Sopen08g016990, Sopen04g032100, Sopen04g036460, Sopen08g014830, Sopen09g020190, Sopen07g009220, Sopen07g010410, Sopen10g036170, Sopen11g028170, Sopen08g004140, Sopen12g022990, Sopen09g011090, Sopen02g004640, Sopen02g001630,
Sopen12g031690, Sopen12g021080, Sopen05g033810, Sopen08g003140, Sopen01g025230, Sopen02g033420, Sopen03g028980, Sopen08g031240, Sopen11g011830, Sopen07g005440, Sopen10g032220, Sopen03g011960, Sopen01g019600, Sopen12g020530, Sopen03g029460, Sopen03g033220, Sopen05g023500, Sopen11g019920, Sopen04g025040, Sopen01g025250, Sopen07g007510, Sopen12g013260, Sopen05g026020, Sopen01g053830, Sopen10g006800,
Sopen07g016230, Sopen09g022070, Sopen09g010270, Sopen07g008260, Sopen04g014350, Sopen12g021660, Sopen12g007820, Sopen05g027190, Sopen06g035870, Sopen04g025580, Sopen05g005380, Sopen03g023440, Sopen02g030450, Sopen01g029920, Sopen02g030400, Sopen11g012600, Sopen01g002350, Sopen05g016330, Sopen12g015760, Sopen09g030210, Sopen07g030520, Sopen05g013890, Sopen04g011320, Sopen03g010080, Sopen10g027190,
Sopen02g009150, Sopen01g047870, Sopen08g019840, Sopen01g001290, Sopen05g014200, Sopen12g028400, Sopen03g026400, Sopen09g035600, Sopen07g012020, Sopen03g039930, Sopen01g051240, Sopen04g011370, Sopen10g035740, Sopen09g005500, Sopen06g013910, Sopen08g001390, Sopen01g050460, Sopen08g016430, Sopen02g037700, Sopen09g034980, Sopen12g001240, Sopen06g009820, Sopen04g026310, Sopen01g012430, Sopen08g026080,
Sopen01g039430, Sopen01g003710, Sopen02g008730, Sopen04g002430, Sopen00g007220, Sopen02g005460, Sopen11g029240, Sopen01g053700, Sopen02g019770, Sopen08g030760, Sopen08g011460, Sopen05g027950, Sopen11g019100, Sopen03g008770, Sopen07g023840, Sopen05g033250, Sopen01g025350, Sopen09g018980, Sopen07g016160, Sopen07g001480, Sopen06g020320, Sopen02g007080, Sopen06g023760, Sopen03g041100, Sopen10g024370,
Sopen05g033800, Sopen03g020350, Sopen09g019340, Sopen11g022200, Sopen03g022820, Sopen07g014400, Sopen07g001490, Sopen06g028050, Sopen07g026350, Sopen01g023650, Sopen03g021700, Sopen10g031160, Sopen07g026090, Sopen06g013610, Sopen12g012150, Sopen09g009740, Sopen02g012500, Sopen09g016900, Sopen01g050500, Sopen06g012480, Sopen07g021200, Sopen08g026900, Sopen07g016610, Sopen05g023920, Sopen04g017490,
Sopen03g035640, Sopen04g005200, Sopen08g025700, Sopen05g021090, Sopen05g009420, Sopen08g005740, Sopen12g022860, Sopen10g006750, Sopen10g002280, Sopen02g008600, Sopen07g015290, Sopen04g029720, Sopen12g028380, Sopen07g005620, Sopen04g034710, Sopen07g009810, Sopen10g030230, Sopen10g020590, Sopen09g022100, Sopen01g018130, Sopen08g024400, Sopen12g025890, Sopen12g014320, Sopen04g024670, Sopen05g021760,
Sopen05g004580, Sopen10g030650, Sopen06g025410, Sopen01g041440, Sopen07g022030, Sopen12g029950, Sopen01g019310, Sopen01g051750, Sopen04g005940, Sopen07g022600, Sopen10g010090, Sopen07g029220, Sopen08g002880, Sopen03g003950, Sopen12g008630, Sopen11g029060, Sopen11g007680, Sopen03g040100, Sopen09g007360, Sopen04g021370, Sopen12g021750, Sopen09g021470, Sopen12g007830, Sopen04g005950, Sopen03g030790,
Sopen07g011800, Sopen12g007050, Sopen09g017300, Sopen06g025300, Sopen04g015340, Sopen02g014260, Sopen10g026350, Sopen07g007400, Sopen02g031430, Sopen03g012140, Sopen05g004230, Sopen09g005940, Sopen01g042880, Sopen05g027710, Sopen04g005000, Sopen08g011140, Sopen09g011330, Sopen08g031560, Sopen03g018820, Sopen05g030530, Sopen07g019710, Sopen09g025700, Sopen02g035320, Sopen03g015170, Sopen04g033770,
Sopen01g024060, Sopen03g039270, Sopen09g016370, Sopen09g028260, Sopen00g013620, Sopen07g032540, Sopen10g014110, Sopen01g026800, Sopen07g017680, Sopen10g024790, Sopen11g024450, Sopen03g017250, Sopen04g024590, Sopen04g018730, Sopen02g030900, Sopen08g029710, Sopen09g007090, Sopen02g021110, Sopen01g028070, Sopen08g010590, Sopen01g038980, Sopen01g005230, Sopen09g017840, Sopen09g021840, Sopen05g015340,
Sopen09g032100, Sopen00g009740, Sopen02g004560, Sopen09g023040, Sopen05g027040, Sopen10g013200, Sopen00g004110, Sopen03g015910, Sopen12g024750, Sopen04g006010

Regulon: Sopen05g033680 targets
